# Secondary metabolism

Organism: Brassica napus
Source: MapMan bin assignment (PLAZA 5.0)

Secondary metabolism > terpenoids (262):
A01p00030, A01p01290, A01p02090, A01p03850, A01p04090, A01p11130, A01p11950, A01p16960, A01p20560, A01p21980, A01p39220, A01p39230, A01p39250, A02p04030, A02p13930, A02p20730, A02p25970, A02p28480, A02p31590, A02p32920, A02p37340, A02p38630, A02p40760, A02p40770, A02p40790,
A03p07770, A03p08230, A03p13030, A03p27200, A03p29230, A03p33110, A03p38860, A03p38870, A03p41600, A03p42300, A03p44730, A03p47060, A03p49180, A03p52340, A03p52360, A03p56210, A03p63050, A03p64630, A03p66660, A03p68670, A03p68680, A04p00060, A04p05510, A04p07850, A04p07910,
A04p12240, A04p17420, A04p17620, A04p18210, A05p28810, A05p28820, A05p28910, A05p28920, A05p34880, A05p38870, A05p42730, A05p44340, A06p05540, A06p07610, A06p12580, A06p20550, A06p29560, A06p34760, A06p34980, A06p34990, A06p39300, A06p42460, A06p42490, A06p44790, A07p02070,
A07p03710, A07p08970, A07p11480, A07p16900, A07p17910, A07p21400, A07p27400, A07p42150, A07p44100, A07p44110, A08p09410, A08p10400, A08p11660, A08p12670, A08p14220, A08p14460, A08p14720, A08p14870, A08p16700, A08p16910, A08p22430, A08p24280, A09p04350, A09p05280, A09p06590,
A09p07850, A09p09580, A09p12020, A09p14050, A09p15170, A09p16690, A09p16880, A09p18260, A09p19050, A09p21750, A09p23190, A09p27290, A09p37960, A09p40050, A09p47250, A09p55970, A09p55980, A09p56730, A09p57270, A09p66770, A10p10160, A10p14350, A10p15020, A10p17790, A10p21780,
A10p22160, A10p26370, BNapus_Darmor_BZH_scaffold_122p00260, BNapus_Darmor_BZH_scaffold_122p00270, BNapus_Darmor_BZH_scaffold_232p00040, BNapus_Darmor_BZH_scaffold_99p00290, C01p00070, C01p01450, C01p02270, C01p04160, C01p04450, C01p13170, C01p14200, C01p21240, C01p25820, C01p27370, C01p43980, C01p43990, C01p49890, C02p08870, C02p16080, C02p16590, C02p22440, C02p32970, C02p41420,
C02p45210, C02p48930, C02p50650, C02p56400, C02p58120, C02p60620, C02p60680, C03p08990, C03p09530, C03p15210, C03p32690, C03p35270, C03p40290, C03p47050, C03p47060, C03p47080, C03p50940, C03p51750, C03p55580, C03p59010, C03p63940, C03p71250, C03p76930, C03p79830, C03p82520,
C03p82550, C03p85620, C03p85850, C04p18560, C04p24560, C04p26410, C04p27170, C04p29820, C04p38200, C04p41480, C04p41610, C04p52170, C04p52370, C04p53380, C05p06650, C05p09200, C05p14880, C05p24370, C05p26800, C05p35370, C05p44220, C05p44230, C05p44340, C05p52730, C05p52750,
C05p57910, C05p62450, C06p21010, C06p28280, C06p30320, C06p50720, C06p52830, C06p52840, C07p04120, C07p05920, C07p13810, C07p17290, C07p24710, C07p25330, C07p31410, C07p34710, C07p34830, C07p34850, C07p38960, C07p43560, C07p43570, C07p43730, C07p45140, C07p47230, C07p50770,
C07p50810, C07p54500, C07p60680, C08p29490, C08p38950, C08p38960, C08p39430, C08p39710, C08p40350, C08p42230, C08p50990, C09p04660, C09p05760, C09p07360, C09p08240, C09p08850, C09p11330, C09p14150, C09p16940, C09p18370, C09p20310, C09p20860, C09p22740, C09p23880, C09p27850,
C09p29930, C09p34610, C09p42130, C09p48690, C09p53300, C09p53310, C09p57990, C09p58010, C09p59540, C09p59950, C09p65510, C09p75900

Secondary metabolism > phenolics (157):
A01p04300, A01p04310, A01p04320, A01p14100, A01p30580, A02p02260, A02p03930, A02p13260, A02p37610, A02p37770, A02p40230, A02p42880, A02p42890, A03p06290, A03p17060, A03p17070, A03p18590, A03p24690, A03p42110, A03p42140, A03p45450, A03p53840, A03p63820, A03p67180, A04p05560,
A04p06200, A04p15880, A04p23210, A04p23220, A04p25450, A04p26110, A04p28310, A05p04240, A05p08780, A05p12490, A05p14980, A05p17580, A05p19450, A05p27420, A05p27450, A05p27470, A05p38810, A06p00290, A06p02580, A06p02590, A06p04730, A06p11690, A06p19490, A06p30200, A06p30210,
A06p35330, A07p05260, A07p21490, A07p22450, A07p29600, A07p32760, A07p45250, A08p00760, A08p02890, A08p07970, A08p17070, A08p17080, A08p35930, A08p35940, A08p36730, A08p37150, A09p08360, A09p19990, A09p37470, A09p41240, A09p44250, A09p46290, A09p48130, A09p52280, A09p55820,
A09p61270, A10p24450, A10p28100, A10p28640, A10p30920, C01p04700, C01p04710, C01p04720, C01p17320, C01p38970, C02p02910, C02p06490, C02p08740, C02p21440, C02p56700, C02p56720, C02p56870, C02p60220, C02p62820, C03p07270, C03p20130, C03p20160, C03p21690, C03p29430, C03p51550,
C03p56410, C03p62830, C03p62840, C03p86000, C03p89960, C03p92570, C04p05020, C04p10910, C04p16110, C04p20060, C04p27650, C04p39330, C04p39700, C04p50310, C04p59360, C04p59370, C04p62590, C04p63480, C04p65660, C05p13820, C05p22690, C05p27650, C05p42480, C05p57840, C06p02460,
C06p06460, C06p06470, C06p10240, C06p13210, C06p15900, C06p21090, C06p22640, C06p33770, C06p38970, C06p54090, C07p08380, C07p43190, C07p52240, C07p61310, C08p00840, C08p01420, C08p02640, C08p23200, C08p26510, C08p28490, C08p30380, C08p30390, C08p34930, C08p38820, C08p44840,
C09p01470, C09p09440, C09p25350, C09p63180, C09p68300, C09p68930, C09p71430

Secondary metabolism > betaines (7):
- C03p66720
- A03p59310
- C03p66630
- A07p29170
- C06p33060
- C07p57320
- A06p27430

Identifier: 9
Child terms with annotated genes: Secondary metabolism > terpenoids (262); Secondary metabolism > phenolics (157); Secondary metabolism > betaines (7)
